AMP biosynthesis via de novo pathway in Bambusicola thoracicus

Class: Purine metabolism. Proteins placed by automatic annotation (unreviewed entries).

Sub-pathway: AMP from IMP
Step 1 of 2: adenylosuccinate synthase (EC 6.3.4.4). Genes: CIB84_013882 (A0A2P4SE33)
  IMP + L-aspartate + GTP = N(6)-(1,2-dicarboxyethyl)-AMP + GDP + phosphate + 2 H(+) [RHEA:15753]
Step 2 of 2: adenylosuccinate lyase (EC 4.3.2.2). Genes: CIB84_002638 (A0A2P4TB67)
  N(6)-(1,2-dicarboxyethyl)-AMP = fumarate + AMP [RHEA:16853]
  (2S)-2-[5-amino-1-(5-phospho-beta-D-ribosyl)imidazole-4-carboxamido]succinate = 5-amino-1-(5-phospho-beta-D-ribosyl)imidazole-4-carboxamide + fumarate [RHEA:23920]
